A KEGG organism pathway
Organism: Providencia rettgeri (Prokaryotes > Bacteria > Enterobacteria > Providencia)
The steps and any description are KEGG's general ones. This genome's genes are matched to them by orthology.

Reaction sequence 1 (genes listed for only part of it)
1) L-Aspartate => 4-Phospho-L-aspartate. ATP + L-Aspartate <=> ADP + 4-Phospho-L-aspartate (R00480, EC 2.7.2.4). Catalysed by aspartate kinase: lysC (RB151_004420); bifunctional aspartokinase / homoserine dehydrogenase 1: thrA (RB151_006570); bifunctional aspartokinase / homoserine dehydrogenase 2: metL (RB151_043190).
2) 4-Phospho-L-aspartate => L-Aspartate 4-semialdehyde. L-Aspartate 4-semialdehyde + Orthophosphate + NADP+ <=> 4-Phospho-L-aspartate + NADPH + H+ (R02291, EC 1.2.1.11). Catalysed by aspartate-semialdehyde dehydrogenase: asd (RB151_000060).
3) L-Aspartate 4-semialdehyde <=> L-Homoserine. L-Homoserine + NAD+ <=> L-Aspartate 4-semialdehyde + NADH + H+ (R01773, EC 1.1.1.3). Catalysed by bifunctional aspartokinase / homoserine dehydrogenase 1: thrA; bifunctional aspartokinase / homoserine dehydrogenase 2: metL. Alternatively: L-Homoserine + NADP+ <=> L-Aspartate 4-semialdehyde + NADPH + H+ (R01775, EC 1.1.1.3). Catalysed by bifunctional aspartokinase / homoserine dehydrogenase 1: thrA; bifunctional aspartokinase / homoserine dehydrogenase 2: metL.
4) L-Homoserine <=> O-Succinyl-L-homoserine. Succinyl-CoA + L-Homoserine <=> CoA + O-Succinyl-L-homoserine (R01777, EC 2.3.1.46). Catalysed by homoserine O-succinyltransferase/O-acetyltransferase: metA (RB151_004290).
5) O-Succinyl-L-homoserine => L-Cystathionine. O-Succinyl-L-homoserine + L-Cysteine <=> L-Cystathionine + Succinate (R03260, EC 2.5.1.48). Catalysed by cystathionine gamma-synthase: metB (RB151_043200).
6) From the product of step 3: L-Homoserine => O-Phospho-L-homoserine. ATP + L-Homoserine <=> ADP + O-Phospho-L-homoserine (R01771, EC 2.7.1.39). Catalysed by homoserine kinase: thrB (RB151_006580).
7) O-Phospho-L-homoserine => L-Cystathionine. Reaction R13363. No gene is listed for this step.
8) L-Cystathionine => L-Homocysteine. L-Cystathionine + H2O <=> L-Homocysteine + Ammonia + Pyruvate (R01286, EC 4.4.1.13). Catalysed by cysteine-S-conjugate beta-lyase: metC_1 (RB151_006910), metC_2 (RB151_031440).
9) L-Homocysteine => L-Methionine. 5-Methyltetrahydrofolate + L-Homocysteine <=> Tetrahydrofolate + L-Methionine (R00946, EC 2.1.1.13). Catalysed by 5-methyltetrahydrofolate--homocysteine methyltransferase: metH (RB151_004390). Alternatively: 5-Methyltetrahydropteroyltri-L-glutamate + L-Homocysteine <=> Tetrahydropteroyltri-L-glutamate + L-Methionine (R04405, EC 2.1.1.14). Catalysed by 5-methyltetrahydropteroyltriglutamate--homocysteine methyltransferase: metE (RB151_005630), xecA1 (RB151_021750).

Reaction sequence 2
1) L-Serine <=> O-Acetyl-L-serine. L-Serine + Acetyl-CoA <=> O-Acetyl-L-serine + CoA (R00586, EC 2.3.1.30). Catalysed by serine O-acetyltransferase: cysE (RB151_044140).
2) O-Acetyl-L-serine + Hydrogen sulfide => L-Cysteine. O-Acetyl-L-serine + Hydrogen sulfide <=> L-Cysteine + Acetate (R00897, EC 2.5.1.47). Catalysed by cysteine synthase: cysK (RB151_027690).

Reaction sequence 3 (genes listed for only part of it)
1) L-Methionine => S-Adenosyl-L-methionine. Orthophosphate + Diphosphate + S-Adenosyl-L-methionine <=> ATP + L-Methionine + H2O (R00177, EC 2.5.1.6). Catalysed by S-adenosylmethionine synthetase: metK (RB151_030820).
2) S-Adenosyl-L-methionine => S-Adenosyl-L-homocysteine. Reaction R10404. No gene is listed for this step.
3) S-Adenosyl-L-homocysteine => S-Ribosyl-L-homocysteine. S-Adenosyl-L-homocysteine + H2O <=> S-Ribosyl-L-homocysteine + Adenine (R00194, EC 3.2.2.9). Catalysed by adenosylhomocysteine nucleosidase: mtnN (RB151_034030).
4) S-Ribosyl-L-homocysteine => L-Homocysteine. S-Ribosyl-L-homocysteine <=> (S)-4,5-Dihydroxypentane-2,3-dione + L-Homocysteine (R01291, EC 4.4.1.21). Catalysed by S-ribosylhomocysteine lyase: luxS (RB151_010040).
5) L-Homocysteine => L-Cystathionine. Reaction R10305. No gene is listed for this step.
6) L-Cystathionine <=> L-Cysteine. L-Cystathionine + H2O <=> L-Cysteine + Ammonia + 2-Oxobutanoate (R01001, EC 4.4.1.1). Catalysed by cystathionine gamma-lyase: metC_3 (RB151_031470).

Reaction sequence 4 (genes listed for only part of it)
1) L-Methionine => S-Adenosyl-L-methionine. Reaction R00177 (metK), as in step 1 of reaction sequence 3.
2) S-Adenosyl-L-methionine => S-Adenosyl-L-homocysteine. S-Adenosyl-L-methionine + DNA cytosine <=> S-Adenosyl-L-homocysteine + 5-Methylcytosine in DNA (R04858, EC 2.1.1.37). Catalysed by DNA (cytosine-5)-methyltransferase 1: ydiO (RB151_016240), hhaIM (RB151_017830).
3) S-Adenosyl-L-homocysteine => L-Homocysteine. S-Adenosyl-L-homocysteine + H2O <=> Adenosine + L-Homocysteine (R00192, EC 3.13.2.1). Catalysed by adenosylhomocysteinase: ahcY (RB151_009590).
4) L-Serine + L-Homocysteine => L-Cystathionine. Reaction R01290. No gene is listed for this step.

Further reactions
- 5'-Methylthioadenosine => 5-Methylthio-D-ribose. 5'-Methylthioadenosine + H2O <=> Adenine + 5-Methylthio-D-ribose (R01401, EC 3.2.2.9). Catalysed by adenosylhomocysteine nucleosidase: mtnN.
- 5-Methylthio-D-ribose => S-Methyl-5-thio-D-ribose 1-phosphate. ATP + 5-Methylthio-D-ribose <=> ADP + S-Methyl-5-thio-D-ribose 1-phosphate (R04143, EC 2.7.1.100). Catalysed by 5-methylthioribose kinase: mtnK (RB151_040110).
- 5'-Methylthioadenosine => S-Methyl-5-thio-D-ribose 1-phosphate. 5'-Methylthioadenosine + Orthophosphate <=> Adenine + S-Methyl-5-thio-D-ribose 1-phosphate (R01402, EC 2.4.2.28). Catalysed by purine-nucleoside/S-methyl-5'-thioadenosine phosphorylase / adenosine deaminase: yfiH (RB151_010190).
- S-Methyl-5-thio-D-ribose 1-phosphate <=> S-Methyl-5-thio-D-ribulose 1-phosphate (R04420, EC 5.3.1.23). Catalysed by methylthioribose-1-phosphate isomerase: mtnA (RB151_040100).
- 4-Methylthio-2-oxobutanoic acid => L-Methionine. 4-Methylthio-2-oxobutanoic acid + L-Glutamate <=> L-Methionine + 2-Oxoglutarate (R07396, EC 2.6.1.57). Catalysed by aromatic-amino-acid transaminase: tyrB (RB151_005410).
- L-Methionine => Methanethiol. L-Methionine + H2O <=> Methanethiol + Ammonia + 2-Oxobutanoate (R00654, EC 4.4.1.11). Catalysed by methionine-gamma-lyase: mdeA_2 (RB151_035050).
- Methanethiol => L-Methionine. O-Acetyl-L-homoserine + Methanethiol <=> L-Methionine + Acetate (R00651, EC 2.5.1.49). Catalysed by O-acetylhomoserine (thiol)-lyase: mdeA_1 (RB151_004800).
- 5'-Methylthioadenosine => 5'-S-Methyl-5'-thioinosine. 5'-Methylthioadenosine + H2O <=> 5'-S-Methyl-5'-thioinosine + Ammonia (R09660, EC 3.5.4.31). Catalysed by 5-methylthioadenosine/S-adenosylhomocysteine deaminase: mtaD (RB151_006750).
- S-Inosyl-L-homocysteine => S-Adenosyl-L-homocysteine. S-Adenosyl-L-homocysteine + H2O <=> S-Inosyl-L-homocysteine + Ammonia (R00193, EC 3.5.4.28). Catalysed by 5-methylthioadenosine/S-adenosylhomocysteine deaminase: mtaD.
- L-Homoserine => O-Acetyl-L-homoserine. Acetyl-CoA + L-Homoserine <=> CoA + O-Acetyl-L-homoserine (R01776, EC 2.3.1.31). Catalysed by homoserine O-succinyltransferase/O-acetyltransferase: metA.
- O-Acetyl-L-homoserine => L-Homocysteine. O-Acetyl-L-homoserine + Hydrogen sulfide <=> L-Homocysteine + Acetate (R01287, EC 2.5.1.49). Catalysed by O-acetylhomoserine (thiol)-lyase: mdeA_1.
- O-Acetyl-L-homoserine => L-Homocysteine. O-Acetyl-L-homoserine + Thiosulfate + Thioredoxin + H+ <=> L-Homocysteine + Sulfite + Thioredoxin disulfide + Acetate (R02026). Catalysed by cystathionine gamma-synthase: metB; O-acetylhomoserine (thiol)-lyase: mdeA_1.
- O-Acetyl-L-homoserine => L-Cystathionine. O-Acetyl-L-homoserine + L-Cysteine <=> L-Cystathionine + Acetate (R03217, EC 2.5.1.48). Catalysed by cystathionine gamma-synthase: metB.
- O-Succinyl-L-homoserine => 2-Oxobutanoate. O-Succinyl-L-homoserine + H2O <=> 2-Oxobutanoate + Succinate + Ammonia (R00999, EC 2.5.1.48). Catalysed by cystathionine gamma-synthase: metB.
- 2-Oxobutanoate <=> (S)-2-Aminobutanoate. (S)-2-Aminobutanoate + 2-Oxoglutarate <=> 2-Oxobutanoate + L-Glutamate (R10991, EC 2.6.1.42). Catalysed by branched-chain amino acid aminotransferase: ilvE (RB151_042300).
- (S)-2-Aminobutanoate => gamma-L-Glutamyl-L-2-aminobutyrate. ATP + L-Glutamate + (S)-2-Aminobutanoate <=> ADP + Orthophosphate + gamma-L-Glutamyl-L-2-aminobutyrate (R10993, EC 6.3.2.2). Catalysed by glutamate---cysteine ligase: gshA (RB151_010030).
- O-Succinyl-L-homoserine => L-Homocysteine. O-Succinyl-L-homoserine + Hydrogen sulfide <=> L-Homocysteine + Succinate (R01288, EC 2.5.1.48). Catalysed by cystathionine gamma-synthase: metB.
- L-Cysteine <=> Pyruvate. L-Cysteine + H2O <=> Hydrogen sulfide + Pyruvate + Ammonia (R00782, EC 4.4.1.1, 4.4.1.13). Catalysed by cystathionine gamma-lyase: metC_3; cysteine-S-conjugate beta-lyase: metC_1, metC_2.
- 3-Sulfino-L-alanine => 3-Sulfinylpyruvate. 3-Sulfino-L-alanine + 2-Oxoglutarate <=> 3-Sulfinylpyruvate + L-Glutamate (R02619, EC 2.6.1.1). Catalysed by aspartate aminotransferase: aspC (RB151_013360).
- Mercaptopyruvate => Pyruvate. Mercaptopyruvate + Thioredoxin <=> Hydrogen sulfide + Pyruvate + Thioredoxin disulfide (R03105, EC 2.8.1.2). Catalysed by thiosulfate/3-mercaptopyruvate sulfurtransferase: sseA (RB151_011840).
- L-Cysteine <=> Mercaptopyruvate. L-Cysteine + 2-Oxoglutarate <=> Mercaptopyruvate + Glutamate (R00896, EC 2.6.1.1). Catalysed by aspartate aminotransferase: aspC.
- L-Cysteate <=> 3-Sulfopyruvate. L-Cysteate + 2-Oxoglutarate <=> 3-Sulfopyruvate + L-Glutamate (R02433, EC 2.6.1.1). Catalysed by aspartate aminotransferase: aspC.
- L-Cysteine <=> D-Cysteine (R00903, EC 5.1.1.10). Catalysed by amino-acid racemase: RB151_019980; amino-acid racemase: alr_2 (RB151_024240).
- D-Cysteine => Pyruvate. D-Cysteine + H2O <=> Hydrogen sulfide + Ammonia + Pyruvate (R01874, EC 4.4.1.15). Catalysed by D-cysteine desulfhydrase: dcyD_1 (RB151_022170), dcyD_2 (RB151_031450).
- L-Cystine => Thiocysteine. L-Cystine + H2O <=> Pyruvate + Ammonia + Thiocysteine (R02408, EC 4.4.1.1, 4.4.1.13). Catalysed by cystathionine gamma-lyase: metC_3; cysteine-S-conjugate beta-lyase: metC_1, metC_2.
- L-Serine => Dehydroalanine. L-Serine <=> Dehydroalanine + H2O (R00590, EC 4.3.1.17). Catalysed by L-serine dehydratase: sdaB (RB151_012530), sdaA (RB151_024160).
- L-Serine => O-Phospho-L-serine. ADP + L-Serine <=> AMP + O-Phospho-L-serine (R12342, EC 2.7.1.226). Catalysed by L-serine kinase (ADP): RB151_043990.
- O-Phospho-L-serine <=> 3-Phosphonooxypyruvate. O-Phospho-L-serine + 2-Oxoglutarate <=> 3-Phosphonooxypyruvate + L-Glutamate (R04173, EC 2.6.1.52). Catalysed by phosphoserine aminotransferase: serC (RB151_013140).
- 3-Phosphonooxypyruvate <=> 3-Phospho-D-glycerate. 3-Phospho-D-glycerate + NAD+ <=> 3-Phosphonooxypyruvate + NADH + H+ (R01513, EC 1.1.1.95). Catalysed by D-3-phosphoglycerate dehydrogenase / 2-oxoglutarate reductase: yoaD (RB151_011050), serA (RB151_030140).
- O-Phospho-L-serine => L-Cysteine. O-Phospho-L-serine + Hydrogen sulfide <=> L-Cysteine + Orthophosphate (R07274, EC 2.5.1.47). Catalysed by cysteine synthase: cysK.
- O-Acetyl-L-serine => S-Sulfo-L-cysteine. O-Acetyl-L-serine + Thiosulfate <=> S-Sulfo-L-cysteine + Acetate (R03132, EC 2.5.1.144). Catalysed by S-sulfo-L-cysteine synthase (O-acetyl-L-serine-dependent): cysM (RB151_027730).
- L-Methionine S-oxide => L-Methionine. L-Methionine + Thioredoxin disulfide + H2O <=> L-Methionine S-oxide + Thioredoxin (R02025, EC 1.8.4.14). Catalysed by L-methionine (R)-S-oxide reductase: msrC (RB151_024040).
- (2R)-3-Sulfolactate <=> 3-Sulfopyruvate. (2R)-3-Sulfolactate + NAD+ <=> 3-Sulfopyruvate + NADH + H+ (R07136, EC 1.1.1.37). Catalysed by malate dehydrogenase: mdh (RB151_041250).

This pathway is Cysteine and methionine metabolism - Providencia rettgeri.
KEGG pathway prg00270
Class: Metabolism > Amino acid metabolism

Cysteine and methionine are sulfur-containing amino acids. Cysteine is synthesized from serine through different pathways in different organism groups. In bacteria and plants, cysteine is converted from serine (via acetylserine) by transfer of hydrogen sulfide. In animals, methionine-derived homocysteine is used as sulfur source and its condensation product with serine (cystathionine) is converted to cysteine. Cysteine is metabolized to pyruvate in multiple routes. Methionine is an essential amino acid, which animals cannot synthesize. In bacteria and plants, methionine is synthesized from aspartate. S-Adenosylmethionine (SAM), synthesized from methionine and ATP, is a methyl group donor in many important transfer reactions including DNA methylation for regulation of gene expression. SAM may also be used to regenerate methionine in the methionine salvage pathway.

Modules complete in this genome
- Cysteine biosynthesis, serine => cysteine (M00021)
- Methionine biosynthesis, aspartate => homoserine => methionine (M00017)
